Pyridoxal 5'-phosphate salvage in Pseudooceanicola atlanticus

Class: Cofactor metabolism. Proteins placed by automatic annotation (unreviewed entries).

Sub-pathway: pyridoxal 5'-phosphate from pyridoxine 5'-phosphate
Step 1 of 1: pyridoxal 5'-phosphate synthase (EC 1.4.3.5). Genes: pdxH (ATO9_16575, A0A0A0EB32)
  pyridoxine 5'-phosphate + O2 = pyridoxal 5'-phosphate + H2O2 [RHEA:15149]
  pyridoxamine 5'-phosphate + O2 + H2O = pyridoxal 5'-phosphate + H2O2 + NH4(+) [RHEA:15817]
